MapMan bin: Protein modification > phosphorylation > protein aspartate phosphatase superfamily > FCP phosphatase families > subcluster G phosphatase
Species: Salvia bowleyana
Database: MapMan bin assignment (PLAZA 5.0)
Identifier: 18.4.26.1.4
Parent bin: Protein modification > phosphorylation > protein aspartate phosphatase superfamily > FCP phosphatase families

Genes assigned to this bin (1):
- SalBow8G2437
